Glycolysis in Saccharomyces cerevisiae S288C
Subsystem of allMatrix (Yeast-Species-GEMs, otherchanges), a genome-scale metabolic model of Saccharomyces cerevisiae S288C. It holds 71 reactions and 45 genes.

- 3-methyl-2-oxobutanoate + H+ -> carbon dioxide + isobutyraldehyde in the cytoplasm. 3-methyl-2-oxobutanoate decarboxylase (EC 4.1.1.-, 4.1.1.1, 4.1.1.43, 4.1.1.74), encoded by THI3. MetaNetX MNXR94922.
- H+ + isobutyraldehyde + NADH -> isobutanol + NAD in the cytoplasm. aldehyde dehydrogenase (isobutyl alcohol, NAD) (EC 1.1.1.-, 1.1.1.1, 1.1.1.284), encoded by ADH3 or SFA1. MetaNetX MNXR95718.
- H+ + isobutyraldehyde + NADPH -> isobutanol + NADP(+) in the cytoplasm. aldehyde dehydrogenase (isobutyl alcohol, NADP) (EC 1.1.1.2), encoded by ADH7 or yHMPu5000035047_Barnettozyma_pratensis@Seq_382 or Candida_versatilis@Seq_1302. MetaNetX MNXR95719.
- acetaldehyde + H2O + NADP(+) -> acetate + 2 H+ + NADPH in the cytoplasm. aldehyde dehydrogenase (acetaldehyde, NADP) (EC 1.2.1.4), encoded by ALD5. KEGG R00711; MetaNetX MNXR95750.
- acetate + ATP + coenzyme A -> acetyl-CoA + AMP + diphosphate in the cytoplasm. acetyl-CoA synthetase (EC 6.2.1.1), encoded by ACS1. KEGG R00235; MetaNetX MNXR95413.
- H2O + indol-3-ylacetaldehyde + NADP(+) -> 2 H+ + indole-3-acetate + NADPH in the cytoplasm. aldehyde dehydrogenase (indole-3-acetaldehyde, NADP) (EC 1.2.1.4), encoded by ALD5. MetaNetX MNXR95746.
- (S)-3-methyl-2-oxopentanoate + H+ -> 2-methylbutanal + carbon dioxide in the cytoplasm. 3-methyl-2-oxopentanoate decarboxylase (EC 4.1.1.-, 4.1.1.1, 4.1.1.43, 4.1.1.74), encoded by THI3. KEGG R03894; MetaNetX MNXR94925.
- 2-methylbutanal + H+ + NADH -> 2-methylbutanol + NAD in the cytoplasm. aldehyde dehydrogenase (2-methylbutanol, NAD) (EC 1.1.1.-, 1.1.1.1, 1.1.1.284), encoded by ADH3 or SFA1. MetaNetX MNXR95716.
- 2-methylbutanal + H+ + NADPH -> 2-methylbutanol + NADP(+) in the cytoplasm. aldehyde dehydrogenase (2-methylbutanol, NADP) (EC 1.1.1.-, 1.1.1.2), encoded by ADH7 or GCY1. MetaNetX MNXR95717.
- 4-methyl-2-oxopentanoate + H+ -> 3-methylbutanal + carbon dioxide in the cytoplasm. 4-methyl-2-oxopentanoate decarboxylase (EC 4.1.1.-), encoded by THI3. MetaNetX MNXR95033.
- 3-methylbutanal + H+ + NADH -> isoamylol + NAD in the cytoplasm. aldehyde dehydrogenase (isoamyl alcohol, NAD) (EC 1.1.1.-, 1.1.1.1, 1.1.1.284), encoded by ADH3 or SFA1. KEGG R05685; MetaNetX MNXR95720.
- 3-methylbutanal + H+ + NADPH -> isoamylol + NADP(+) in the cytoplasm. aldehyde dehydrogenase (isoamyl alcohol, NADP) (EC 1.1.1.2), encoded by ADH7. KEGG R05686; MetaNetX MNXR95721.
- acetate + ATP + coenzyme A -> acetyl-CoA + AMP + diphosphate in the nucleus. acetyl-CoA synthetase nuclear (EC 6.2.1.1), encoded by ACS1. KEGG R00235; MetaNetX MNXR95413.
- acetaldehyde + H+ + NADH -> ethanol + NAD in the mitochondrion. mitochondrial alcohol dehydrogenase (EC 1.1.1.1), encoded by ADH4 or ADH3. KEGG R00754; MetaNetX MNXR95725.
- 2-methylbutanal + H+ + NADH -> 2-methylbutanol + NAD in the mitochondrion. aldehyde dehydrogenase (2-methylbutanol, NAD) (EC 1.1.1.1), encoded by ADH4 or ADH3. MetaNetX MNXR95716.
- H+ + NADH + phenylacetaldehyde -> 2-phenylethanol + NAD in the cytoplasm. aldehyde dehydrogenase (2-phenylethanol, NAD) (EC 1.1.1.-, 1.1.1.1, 1.1.1.284), encoded by ADH3 or SFA1. KEGG R02611; MetaNetX MNXR95722.
- H+ + NADH + phenylacetaldehyde -> 2-phenylethanol + NAD in the mitochondrion. aldehyde dehydrogenase (2-phenylethanol, NAD) (EC 1.1.1.1), encoded by ADH4 or ADH3. KEGG R02611; MetaNetX MNXR95722.
- H+ + NADPH + phenylacetaldehyde -> 2-phenylethanol + NADP(+) in the cytoplasm. aldehyde dehydrogenase (2-phenylethanol, NADP) (EC 1.1.1.2), encoded by ADH7. MetaNetX MNXR95723.
- 3-aminopropanal + H2O + NAD -> beta-alanine + 2 H+ + NADH in the cytoplasm. aldehyde dehydrogenase (3-aminopropanal, NAD) (EC 1.2.1.3), encoded by HFD1 or ALD2 or Schizosaccharomyces_pombe@Seq_1059. MetaNetX MNXR95748.
- acetaldehyde + H2O + NAD -> acetate + 2 H+ + NADH in the mitochondrion. aldehyde dehydrogenase (acetylaldehyde, NAD) (EC 1.2.1.5), encoded by ALD5. KEGG R00710; MetaNetX MNXR95749.
- acetate + ATP + coenzyme A -> acetyl-CoA + AMP + diphosphate in the mitochondrion. acetyl-CoA synthetase (EC 6.2.1.1), encoded by ACS1. KEGG R00235; MetaNetX MNXR95413.
- acetaldehyde + H2O + NADP(+) -> acetate + 2 H+ + NADPH in the mitochondrion. aldehyde dehydrogenase (acetylaldehyde, NADP) (EC 1.2.1.5), encoded by ALD5. KEGG R00711; MetaNetX MNXR95750.
- H2O + indol-3-ylacetaldehyde + NAD -> 2 H+ + indole-3-acetate + NADH in the mitochondrion. aldehyde dehydrogenase (indole-3-acetaldehyde, NAD) (EC 1.2.1.5), encoded by ALD5. KEGG R02678; MetaNetX MNXR95744.
- H2O + indol-3-ylacetaldehyde + NADP(+) -> 2 H+ + indole-3-acetate + NADPH in the mitochondrion. aldehyde dehydrogenase (indole-3-acetaldehyde, NADP) (EC 1.2.1.5), encoded by ALD5. MetaNetX MNXR95746.
- 3-methylbutanal + H+ + NADH -> isoamylol + NAD in the mitochondrion. aldehyde dehydrogenase (isoamyl alcohol, NAD) (EC 1.1.1.1), encoded by ADH4 or ADH3. KEGG R05685; MetaNetX MNXR95720.
- H+ + isobutyraldehyde + NADH -> isobutanol + NAD in the mitochondrion. aldehyde dehydrogenase (isobutyl alcohol, NAD) (EC 1.1.1.1), encoded by ADH4 or ADH3. MetaNetX MNXR95718.
- H2O + NAD + phenylacetaldehyde -> 2 H+ + NADH + phenylacetic acid in the cytoplasm. aldehyde dehydrogenase (phenylacetaldehyde, NAD) (EC 1.2.1.3), encoded by ALD2 or yHMPu5000035268_Wickerhamomyces_hampshirensis@Seq_4803 or Stagonospora_nodorum@Seq_5750 or yHMPu5000034952_Citeromyces_siamensis@Seq_7735. KEGG R02536; MetaNetX MNXR95743.
- H+ + indol-3-ylacetaldehyde + NADH -> NAD + tryptophol in the mitochondrion. aldehyde dehydrogenase (tryptophol, NAD) (EC 1.1.1.1), encoded by ADH4 or ADH3. KEGG R02679; MetaNetX MNXR95724.
- 4-aminobutanal + H2O + NAD -> gamma-aminobutyrate + 2 H+ + NADH in the mitochondrion. Aminobutyraldehyde dehydrogenase (EC 1.2.1.5), encoded by ALD5. KEGG R02549; MetaNetX MNXR95191.
- D-fructose 1-phosphate <-> D-glyceraldehyde + dihydroxyacetone phosphate in the cytoplasm. D-fructose 1-phosphate D-glyceraldehyde-3-phosphate-lyase (EC 4.1.2.13), encoded by FBA1. KEGG R02568; MetaNetX MNXR99460.
- D-fructose 1,6-bisphosphate <-> dihydroxyacetone phosphate + glyceraldehyde 3-phosphate in the cytoplasm. fructose-bisphosphate aldolase (EC 4.1.2.13), encoded by FBA1. MetaNetX MNXR124532.
- sedoheptulose 1,7-bisphosphate <-> D-erythrose 4-phosphate + dihydroxyacetone phosphate in the cytoplasm. sedoheptulose 1,7-bisphosphate D-glyceraldehyde-3-phosphate-lyase (EC 4.1.2.13), encoded by FBA1. KEGG R01829; MetaNetX MNXR99461.
- dihydroxyacetone phosphate <-> glyceraldehyde 3-phosphate in the cytoplasm. triose-phosphate isomerase (EC 5.3.1.1), encoded by TPI1. MetaNetX MNXR104918.
- glyceraldehyde 3-phosphate + NAD + phosphate <-> 1,3-bisphospho-D-glycerate + H+ + NADH in the cytoplasm. glyceraldehyde-3-phosphate dehydrogenase (EC 1.2.1.12), encoded by TDH2. MetaNetX MNXR100040.
- 1,3-bisphospho-D-glycerate <-> 2,3-bisphospho-D-glyceric acid + H+ in the cytoplasm. diphosphoglyceromutase (EC 5.4.2.11), encoded by GPM1. KEGG R01662; MetaNetX MNXR107112.
- 1,3-bisphospho-D-glycerate + ADP <-> 3-phosphonato-D-glycerate(3-) + ATP in the cytoplasm. phosphoglycerate kinase (EC 2.7.2.3), encoded by PGK1. KEGG R01512; MetaNetX MNXR102538.
- 3-phosphonato-D-glycerate(3-) <-> 2-phospho-D-glyceric acid in the cytoplasm. phosphoglycerate mutase (EC 5.4.2.11), encoded by YOR283W or GPM1. KEGG R01518; MetaNetX MNXR102547.
- 2-phospho-D-glyceric acid <-> H2O + phosphoenolpyruvate in the cytoplasm. enolase (EC 4.2.1.11), encoded by ERR2. KEGG R00658; MetaNetX MNXR97932.
- ADP + H+ + phosphoenolpyruvate -> ATP + pyruvate in the cytoplasm. pyruvate kinase (EC 2.7.1.40), encoded by PYK2. KEGG R00200; MetaNetX MNXR103371.
- H+ + pyruvate -> acetaldehyde + carbon dioxide in the cytoplasm. pyruvate decarboxylase (EC 4.1.1.-, 4.1.1.1, 4.1.1.43, 4.1.1.74), encoded by THI3. KEGG R00224; MetaNetX MNXR103379.
- 2 acetaldehyde -> (R)-acetoin in the cytoplasm. acetaldehyde condensation (EC 4.1.1.-, 4.1.1.1, 4.1.1.43, 4.1.1.74), encoded by THI3. MetaNetX MNXR95211.
- acetaldehyde + H+ + pyruvate -> (R)-acetoin + carbon dioxide in the cytoplasm. pyruvate decarboxylase (acetoin-forming) (EC 4.1.1.-, 4.1.1.1, 4.1.1.43, 4.1.1.74), encoded by THI3. MetaNetX MNXR103380.
- acetaldehyde + H+ + NADH -> ethanol + NAD in the cytoplasm. alcohol dehydrogenase, (acetaldehyde to ethanol) (EC 1.1.1.1), encoded by ADH3. KEGG R00754; MetaNetX MNXR95725.
- ethanol + NAD -> acetaldehyde + H+ + NADH in the cytoplasm. alcohol dehydrogenase (ethanol to acetaldehyde) (EC 1.1.1.1), encoded by ADH3. KEGG R00754; MetaNetX MNXR95725.
- acetaldehyde + H2O + NAD -> acetate + H+ + NADH in the cytoplasm. acetaldehyde dehydrogenase (EC 1.2.1.3), encoded by HFD1 or ALD2 or ALD5. KEGG R00711; MetaNetX MNXR95750.
- formaldehyde + glutathione + NAD -> H+ + NADH + S-formylglutathione in the cytoplasm. formaldehyde dehydrogenase (EC 1.1.1.-, 1.1.1.1, 1.1.1.284), encoded by SFA1. MetaNetX MNXR99236.
- L-glycine + NAD + THF -> 5,10-methylenetetrahydrofolate + ammonium + carbon dioxide + NADH in the mitochondrion. glycine cleavage system (EC 1.4.4.2, 1.8.1.4, 2.1.2.10), encoded by GCV3 and GCV1 and LPD1 and GCV2.
- ATP + D-fructose -> ADP + D-fructose 6-phosphate + H+ in the cytoplasm. hexokinase (D-fructose:ATP) (EC 2.7.1.1), encoded by NGK1 or HXK2. KEGG R00760; MetaNetX MNXR106668.
- D-glucose 6-phosphate <-> D-fructose 6-phosphate in the cytoplasm. glucose-6-phosphate isomerase (EC 5.3.1.9), encoded by PGI1. KEGG R00771; MetaNetX MNXR106678.
- ATP + D-fructose 6-phosphate -> ADP + D-fructose 1,6-bisphosphate + H+ in the cytoplasm. phosphofructokinase (EC 2.7.1.11), encoded by PFK1. KEGG R00756; MetaNetX MNXR106666.
- D-fructose 1,6-bisphosphate + H2O -> D-fructose 6-phosphate + phosphate in the cytoplasm. fructose-bisphosphatase (EC 3.1.3.11), encoded by FBP1. KEGG R00762; MetaNetX MNXR106670.
- ATP + D-glucose -> ADP + D-glucose 6-phosphate + H+ in the cytoplasm. hexokinase (D-glucose:ATP) (EC 2.7.1.1, 2.7.1.2), encoded by NGK1 or EMI2 or HXK2. KEGG R00299; MetaNetX MNXR100612.
- D-glucose 6-phosphate <-> D-glucose 1-phosphate in the cytoplasm. phosphoglucomutase (EC 5.4.2.2), encoded by PGM1. KEGG R08639; MetaNetX MNXR102548.
- ATP + D-mannose -> ADP + D-mannose 6-phosphate + H+ in the cytoplasm. hexokinase (D-mannose:ATP) (EC 2.7.1.1), encoded by NGK1 or HXK2. KEGG R01326; MetaNetX MNXR95795.
- H+ + indole-3-pyruvate -> carbon dioxide + indol-3-ylacetaldehyde in the cytoplasm. indole-3-pyruvate decarboxylase (EC 4.1.1.-, 4.1.1.1, 4.1.1.43, 4.1.1.74), encoded by THI3. KEGG R01974; MetaNetX MNXR100837.
- H+ + indol-3-ylacetaldehyde + NADH -> NAD + tryptophol in the cytoplasm. aldehyde dehydrogenase (tryptophol, NAD) (EC 1.1.1.-, 1.1.1.1, 1.1.1.284), encoded by ADH3 or SFA1. KEGG R02679; MetaNetX MNXR95724.
- ATP + oxaloacetate -> ADP + carbon dioxide + phosphoenolpyruvate in the cytoplasm. phosphoenolpyruvate carboxykinase (EC 4.1.1.49), encoded by PCK1. KEGG R00341; MetaNetX MNXR103099.
- alpha-D-ribose 1-phosphate(2-) <-> ribose-5-phosphate in the cytoplasm. phosphopentomutase (EC 5.4.2.2, 5.4.2.7), encoded by PGM1 or PRM15. MetaNetX MNXR103115.
- coenzyme A + NAD + pyruvate -> acetyl-CoA + carbon dioxide + NADH in the mitochondrion. pyruvate dehydrogenase (EC 1.2.4.1, 1.8.1.4, 2.3.1.12), encoded by PDB1 and PDA1 and LPD1 and PDX1 and LAT1. KEGG R00209; MetaNetX MNXR102425.
- 5,10-methenyl-THF + H2O -> 5-formyltetrahydrofolic acid + H+ in the mitochondrion. tetrahydrofolate aminomethyltransferase (EC 1.4.4.2, 1.8.1.4, 2.1.2.10), encoded by GCV3 and GCV1 and LPD1 and GCV2. MetaNetX MNXR99614.
- UDP-D-glucose <-> UDP-D-galactose in the cytoplasm. UDPglucose 4-epimerase (EC 5.1.3.2, 5.1.3.3), encoded by GAL10. MetaNetX MNXR105057.
- H+ + L-glycine + lipoamide -> carbon dioxide + S(8)-aminomethyldihydrolipoamide in the mitochondrion. glycine-cleavage complex (lipoamide) (EC 1.4.4.2, 1.8.1.4, 2.1.2.10), encoded by GCV3 and GCV1 and LPD1 and GCV2. MetaNetX MNXR100065.
- S(8)-aminomethyldihydrolipoamide + THF -> 5,10-methylenetetrahydrofolate + ammonium + dihydrolipoamide in the mitochondrion. glycine-cleavage system (lipoamide) (EC 1.4.4.2, 1.8.1.4, 2.1.2.10), encoded by GCV3 and GCV1 and LPD1 and GCV2.
- dihydrolipoamide + NAD -> H+ + lipoamide + NADH in the mitochondrion. glycine-cleavage complex (lipoamide) (EC 1.2.4.2, 1.4.4.2, 1.8.1.4, 2.1.2.10, 2.3.1.61), encoded by (GCV3 and GCV1 and LPD1 and GCV2) or (KGD2 and LPD1 and KGD1). KEGG R01698; MetaNetX MNXR100066.
- 2-oxoglutarate + H+ + lipoamide -> carbon dioxide + S(8)-succinyldihydrolipoamide in the mitochondrion. oxoglutarate dehydrogenase (lipoamide) (EC 1.2.4.2, 1.8.1.4, 2.3.1.61), encoded by KGD2 and LPD1 and KGD1. MetaNetX MNXR95657.
- coenzyme A + S(8)-succinyldihydrolipoamide -> dihydrolipoamide + succinyl-CoA in the mitochondrion. oxoglutarate dehydrogenase (dihydrolipoamide S-succinyltransferase) (EC 1.2.4.2, 1.8.1.4, 2.3.1.61), encoded by KGD2 and LPD1 and KGD1. MetaNetX MNXR95656.
- H+ + L-glycine + lipoylprotein -> carbon dioxide + S(8)-aminomethyldihydrolipoylprotein in the mitochondrion. glycine-cleavage complex (lipoylprotein) (EC 1.4.4.2, 1.8.1.4, 2.1.2.10), encoded by GCV3 and GCV1 and LPD1 and GCV2. KEGG R03425; MetaNetX MNXR100067.
- S(8)-aminomethyldihydrolipoylprotein + THF -> 5,10-methylenetetrahydrofolate + ammonium + dihydrolipoylprotein in the mitochondrion. glycine-cleavage complex (lipoylprotein) (EC 1.4.4.2, 1.8.1.4, 2.1.2.10), encoded by GCV3 and GCV1 and LPD1 and GCV2.
- dihydrolipoylprotein + NAD -> H+ + lipoylprotein + NADH in the mitochondrion. glycine-cleavage complex (lipoylprotein) (EC 1.4.4.2, 1.8.1.4, 2.1.2.10), encoded by GCV3 and GCV1 and LPD1 and GCV2. KEGG R03815; MetaNetX MNXR100069.
- ATP + sedoheptulose 7-phosphate -> ADP + H+ + sedoheptulose 1,7-bisphosphate in the cytoplasm. phosphofructokinase (s7p) (EC 2.7.1.11), encoded by PFK1. KEGG R01843; MetaNetX MNXR102510.
- sedoheptulose 1,7-bisphosphate -> phosphate + sedoheptulose 7-phosphate in the cytoplasm. sedoheptulose bisphosphatase (EC 3.1.3.37), encoded by SHB17. KEGG R01845; MetaNetX MNXR104279.

Genes: THI3, ACS1, ADH3, ADH4, SFA1, ADH7, GCY1, HFD1, ALD2, Schizosaccharomyces_pombe@Seq_1059, ALD5, yHMPu5000035047_Barnettozyma_pratensis@Seq_382, Candida_versatilis@Seq_1302, yHMPu5000035268_Wickerhamomyces_hampshirensis@Seq_4803, Stagonospora_nodorum@Seq_5750, yHMPu5000034952_Citeromyces_siamensis@Seq_7735, FBA1, GPM1, ERR2, FBP1, PGI1, TDH2, GCV3, GCV1, LPD1, GCV2, KGD2, KGD1, NGK1, HXK2, EMI2, PCK1, PFK1, PGM1, PGK1, YOR283W, PRM15, PDB1, PDA1, PDX1, LAT1, PYK2, TPI1, GAL10, SHB17